MapMan bin: Photosynthesis > photophosphorylation > photosystem II > repair and reassembly cycle
Species: Saccharum spontaneum
Database: MapMan bin assignment (PLAZA 5.0)
Identifier: 1.1.1.4
Parent bin: Photosynthesis > photophosphorylation > photosystem II
Child terms with annotated genes: Photosynthesis > photophosphorylation > photosystem II > repair and reassembly cycle > protease (FtsH1/5) (3); Photosynthesis > photophosphorylation > photosystem II > repair and reassembly cycle > protease (FtsH2/8) (8); Photosynthesis > photophosphorylation > photosystem II > repair and reassembly cycle > stabilizing factor (ELIP) (9); Photosynthesis > photophosphorylation > photosystem II > repair and reassembly cycle > repair factor (PPL1) (3); Photosynthesis > photophosphorylation > photosystem II > repair and reassembly cycle > photoprotective factor (MPH1) (4); Photosynthesis > photophosphorylation > photosystem II > repair and reassembly cycle > assembly factor (HHL1) (3); Photosynthesis > photophosphorylation > photosystem II > repair and reassembly cycle > assembly factor (MET1) (4); Photosynthesis > photophosphorylation > photosystem II > repair and reassembly cycle > assembly factor (CYP38) (4); Photosynthesis > photophosphorylation > photosystem II > repair and reassembly cycle > assembly factor (LQY1) (4)

Photosynthesis > photophosphorylation > photosystem II > repair and reassembly cycle > protease (FtsH1/5) (3):
- Sspon.08G0000880-4D
- Sspon.08G0000880-3C
- Sspon.08G0000880-1A

Photosynthesis > photophosphorylation > photosystem II > repair and reassembly cycle > protease (FtsH2/8) (8):
Sspon.08G0000050-1A Sspon.08G0000050-3C Sspon.08G0011150-2B Sspon.08G0000050-1P Sspon.08G0011150-3C Sspon.08G0011150-1A Sspon.08G0011150-4D Sspon.08G0000050-2B

Photosynthesis > photophosphorylation > photosystem II > repair and reassembly cycle > stabilizing factor (ELIP) (9):
Sspon.02G0023510-1A, Sspon.02G0023510-2B, Sspon.02G0023510-3D, Sspon.02G0023520-1P, Sspon.02G0023520-2B, Sspon.02G0023520-2P, Sspon.02G0023520-3C, Sspon.02G0023520-3P, Sspon.02G0023520-4D

Photosynthesis > photophosphorylation > photosystem II > repair and reassembly cycle > repair factor (PPL1) (3):
Sspon.01G0001300-1A Sspon.01G0001300-3C Sspon.01G0001300-4D

Photosynthesis > photophosphorylation > photosystem II > repair and reassembly cycle > photoprotective factor (MPH1) (4):
Sspon.04G0010260-1A, Sspon.04G0010260-2C, Sspon.04G0010260-1P, Sspon.04G0010260-3D

Photosynthesis > photophosphorylation > photosystem II > repair and reassembly cycle > assembly factor (HHL1) (3):
- Sspon.04G0008900-3D
- Sspon.04G0008900-1A
- Sspon.04G0008900-2B

Photosynthesis > photophosphorylation > photosystem II > repair and reassembly cycle > assembly factor (MET1) (4):
Sspon.02G0023770-2C, Sspon.02G0023770-1A, Sspon.02G0023770-3D, Sspon.02G0042060-1B

Photosynthesis > photophosphorylation > photosystem II > repair and reassembly cycle > assembly factor (CYP38) (4):
- Sspon.06G0007050-1A
- Sspon.06G0007050-2B
- Sspon.06G0007050-3C
- Sspon.06G0007050-4D

Photosynthesis > photophosphorylation > photosystem II > repair and reassembly cycle > assembly factor (LQY1) (4):
- Sspon.05G0010090-1A
- Sspon.05G0010090-2B
- Sspon.05G0010090-3C
- Sspon.05G0010090-4D
